One subsystem of Gut microbiome atlas model msp_1853, a genome-scale metabolic model of unclassified Elusimicrobia (metagenomic species pangenome msp_1853): 7 reactions.
The model file names no subsystems; reactions are grouped by the subsystem or pathway that their identifiers have in BiGG, VMH, KEGG or MetaCyc, so a group may be only a fragment of its pathway.

- NH3 + Doxifluridine => H2O + H+ + 5'-Deoxy-5-fluorocytidine in the cytosol. 5'-deoxy-5-fluorocytidine aminohydrolase (EC 3.5.4.5), no gene assigned.
- Ribose 1-phosphate + 5-FU <=> Phosphate + H+ + 5-Fluorouridine in the cytosol. 5-fluorouridine:phosphate alpha-D-ribosyltransferase (EC 2.4.2.3), no gene assigned.
- PRPP + 5-FU => PPi + 5-Fluorouridine monophosphate in the cytosol. 5-fluorouridine monophosphate:diphosphate (EC 2.4.2.10), no gene assigned.
- ATP + Floxuridine => ADP + 5-Fluorodeoxyuridine monophosphate in the cytosol. ATP:5-fluorodeoxyuridine 5'-phosphotransferase (EC 2.7.1.21), no gene assigned.
- PRPP + Mercaptopurine <=> PPi + 6-Thioinosine 5'-monophosphate in the cytosol. 6-thioinosine 5'-monophosphate:diphosphate (EC 2.4.2.8), no gene assigned.
- PRPP + 6-Methylmercaptopurine => PPi + 6-Methylthioinosine-5'-monophosphate in the cytosol. 6-methylthiopurine 5'-monophosphate ribonucleotide:diphosphate (EC 2.4.2.8), no gene assigned.
- PRPP + Thioguanine <=> PPi + 6-Thioguanosine monophosphate in the cytosol. 6-thioguanosine monophosphate:diphosphate (EC 2.4.2.8), no gene assigned.

Subsystem: Drug metabolism - other enzymes